Organism: Microlunatus elymi. Proteins placed by automatic annotation (unreviewed entries).

Sub-pathway: 2-hydroxy-3-oxobutyl phosphate from D-ribulose 5-phosphate
Step 1 of 1: 3,4-dihydroxy-2-butanone-4-phosphate synthase (EC 4.1.99.12); GTP cyclohydrolase II (EC 3.5.4.25). Genes: ribBA (FOE78_00060, A0A516PTN8)
  D-ribulose 5-phosphate = (2S)-2-hydroxy-3-oxobutyl phosphate + formate + H(+) [RHEA:18457]
  GTP + 4 H2O = 2,5-diamino-6-hydroxy-4-(5-phosphoribosylamino)-pyrimidine + formate + 2 phosphate + 3 H(+) [RHEA:23704]

Sub-pathway: 5-amino-6-(D-ribitylamino)uracil from GTP
Step 2 of 4: diaminohydroxyphosphoribosylaminopyrimidine deaminase (EC 3.5.4.26); 5-amino-6-(5-phosphoribosylamino)uracil reductase (EC 1.1.1.193). Genes: ribD (FOE78_00050, A0A516Q5J6)
  2,5-diamino-6-hydroxy-4-(5-phosphoribosylamino)-pyrimidine + H2O + H(+) = 5-amino-6-(5-phospho-D-ribosylamino)uracil + NH4(+) [RHEA:21868]
  5-amino-6-(5-phospho-D-ribitylamino)uracil + NADP(+) = 5-amino-6-(5-phospho-D-ribosylamino)uracil + NADPH + H(+) [RHEA:17845]

Sub-pathway: riboflavin from 2-hydroxy-3-oxobutyl phosphate and 5-amino-6-(D-ribitylamino)uracil
Step 1 of 2: 6,7-dimethyl-8-ribityllumazine synthase (EC 2.5.1.78). Genes: ribH (FOE78_00065, A0A516PTL1)
  (2S)-2-hydroxy-3-oxobutyl phosphate + 5-amino-6-(D-ribitylamino)uracil = 6,7-dimethyl-8-(1-D-ribityl)lumazine + phosphate + 2 H2O + H(+) [RHEA:26152]

Pathway: riboflavin biosynthesis (cofactor biosynthesis) in Microlunatus elymi.
